Lipid metabolism > glycerolipid biosynthesis > phosphatidylethanolamine > CDP-ethanolamine pathway > ethanolamine kinase
Musa acuminata, MapMan bin assignment (PLAZA 5.0)

Identifier: 5.2.4.1.2
Parent bin: Lipid metabolism > glycerolipid biosynthesis > phosphatidylethanolamine > CDP-ethanolamine pathway

Genes assigned to this bin (2):
- Ma03_g09960
- Ma05_g26380
